MapMan bin: Redox homeostasis > ascorbate-based redox regulation > cyt-b561 electron shuttle hemoprotein (CYBASC)
Species: Triticum dicoccoides
Database: MapMan bin assignment (PLAZA 5.0)
Identifier: 10.5.5
Parent bin: Redox homeostasis > ascorbate-based redox regulation

Genes assigned to this bin (12):
LOC119271077, LOC119273592, LOC119282606, LOC119322792, LOC119331290, LOC119337633, LOC119355747, LOC119364891, TRIDC1BG031780, TRIDC4AG041360, TRIDC6AG036540, TRIDC7AG039160
